# Redox homeostasis > thiol-based redox regulation > thioredoxin activities > X-type thioredoxin

Organism: Physcomitrium patens
Source: MapMan bin assignment (MapMan store resource 542)

Genes assigned to this bin (2):
- pp3c24_4980v3.1
- pp3c8_8140v3.1

Identifier: 10.4.3.4
Parent bin: Redox homeostasis > thiol-based redox regulation > thioredoxin activities
